MapMan bin: RNA processing > pre-mRNA splicing > U6-associated LSm accessory ribonucleoprotein complex > component LSm6
Species: Solanum tuberosum
Database: MapMan bin assignment (PLAZA 5.0)
Identifier: 16.2.3.6
Parent bin: RNA processing > pre-mRNA splicing > U6-associated LSm accessory ribonucleoprotein complex

Genes assigned to this bin (1):
- LOC102588530 (sm-like protein LSM36B)
